Lyases: carbon-nitrogen lyases (EC 4.3) in the metabolic network seed_Seed224308_1 of Bacillus subtilis (strain 168)

- D-serine ammonia-lyase (rxn00166): D-serine => pyruvate + NH4(+) [cytoplasm]. Genes: peg.2382. EC 4.3.1.18
- L-threonine ammonia-lyase (2-oxobutanoate-forming) (rxn00737): L-threonine => 2-oxobutanoate + NH4(+) [cytoplasm]. Genes: peg.2183. EC 4.3.1.19, 4.3.1.17
- L-Aspartate-4-semialdehyde hydro-lyase (adding pyruvate and cyclizing) (rxn01644): pyruvate + L-aspartate 4-semialdehyde => H(+) + (S)-2,3-dihydrodipicolinate + 2 H2O [cytoplasm]. Genes: peg.1680. EC 4.3.3.7
- 2-(Nomega-L-arginino)succinate arginine-lyase (fumarate-forming) (rxn00802): H(+) + fumarate + L-arginine <=> Argininosuccinic acid [cytoplasm]. Genes: peg.2947. EC 4.3.2.1
- Pyridoxal 5-phosphate synthase (rxn05144): D-glyceraldehyde 3-phosphate + D-ribulose 5-phosphate + L-glutamine => pyridoxal 5'-phosphate + H(+) + L-glutamate + phosphate + 3 H2O [cytoplasm]. Genes: peg.11 and peg.12. EC 4.3.3.6
- L-serine ammonia-lyase (rxn00165): L-serine => pyruvate + NH4(+) [cytoplasm]. Genes: peg.1587 and peg.1588. EC 4.3.1.17, 4.3.1.19
- R04558 (rxn03135): 5-[(5-phospho-1-deoxy-D-ribulos-1-ylimino)methylamino]-1-(5-phospho-beta-D-ribosyl)imidazole-4-carboxamide + L-glutamine => 5-amino-1-(5-phospho-beta-D-ribosyl)imidazole-4-carboxamide + D-erythro-1-(imidazol-4-yl)glycerol 3-phosphate + H(+) + L-glutamate [cytoplasm]. Genes: peg.3493 and peg.3495. EC 4.3.2.10
- 1-(5'-Phosphoribosyl)-5-amino-4-(N-succinocarboxamide)-imidazole AMP-lyase (rxn03136): 5-amino-1-(5-phospho-beta-D-ribosyl)imidazole-4-carboxamide + fumarate <=> (2S)-2-[5-amino-1-(5-phospho-beta-D-ribosyl)imidazole-4-carboxamido]succinate [cytoplasm]. Genes: peg.645. EC 4.3.2.2
- N6-(1,2-dicarboxyethyl)AMP AMP-lyase (fumarate-forming) (rxn00800): N6-(1,2-Dicarboxyethyl)-AMP <=> AMP + 4 H(+) + fumarate [cytoplasm]. Genes: peg.645. EC 4.3.2.2
- L-histidine ammonia-lyase (urocanate-forming) (rxn00867): L-histidine => trans-urocanate + NH4(+) [cytoplasm]. Genes: peg.3940. EC 4.3.1.3
- L-Aspartate ammonia-lyase (rxn00347): L-aspartate <=> NH4(+) + fumarate [cytoplasm]. Genes: peg.2362. EC 4.3.1.1
